A KEGG organism pathway
Organism: Lacticaseibacillus huelsenbergensis (Prokaryotes > Bacteria > Bacilli > Lacticaseibacillus)
Genes are placed on KEGG's reference pathway by orthology. The organism may not use every step.
Only part of this genome's gene assignments is listed here.

Genes
LHUE1_001671: transporter substrate-binding domain-containing protein [K02424]
rpoD (LHUE1_002557): RNA polymerase primary sigma factor [K03086]

Name of this pathway: Flagellar assembly - Lacticaseibacillus huelsenbergensis
KEGG pathway lhn02040
Class: Cellular Processes > Cell motility
